D-Amino acid metabolism - Radiobacillus kanasensis
KEGG pathway rax00470
Organism: Radiobacillus kanasensis (Prokaryotes > Bacteria > Bacilli > Radiobacillus)
Genes are placed on KEGG's reference pathway by orthology. The organism may not use every step.
Class: Metabolism > Metabolism of other amino acids

Reactions
- 1-Pyrroline-4-hydroxy-2-carboxylate => 2,5-Dioxopentanoate. 1-Pyrroline-4-hydroxy-2-carboxylate + H2O <=> 2,5-Dioxopentanoate + Ammonia (R02280, EC 3.5.4.22). Catalysed by 1-pyrroline-4-hydroxy-2-carboxylate deaminase: dapA (KO561_16765).
- D-Ornithine <=> 5-Amino-2-oxopentanoic acid. D-Ornithine + 2-Oxo acid <=> 5-Amino-2-oxopentanoic acid + D-Amino acid (R02459, EC 2.6.1.21). Catalysed by D-alanine transaminase: dat (KO561_05025).
- D-Arginine <=> 5-Guanidino-2-oxopentanoate. D-Arginine + 2-Oxo acid <=> 5-Guanidino-2-oxopentanoate + D-Amino acid (R02924, EC 2.6.1.21). Catalysed by D-alanine transaminase: dat.
- L-Alanine <=> D-Alanine (R00401, EC 5.1.1.1). Catalysed by alanine racemase: alr (KO561_02260).
- D-Alanine <=> Pyruvate. D-Alanine + 2-Oxoglutarate <=> Pyruvate + D-Glutamate (R01148, EC 2.6.1.21). Catalysed by D-alanine transaminase: dat.
- D-Alanine => D-Alanyl-D-alanine. ATP + 2 D-Alanine <=> ADP + Orthophosphate + D-Alanyl-D-alanine (R01150, EC 6.3.2.4). Catalysed by D-alanine-D-alanine ligase: ddlA (KO561_01810).
- D-Alanine <=> Pyruvate. D-Amino acid + Pyruvate <=> 2-Oxo acid + D-Alanine (R01344, EC 2.6.1.21). Catalysed by D-alanine transaminase: dat.
- D-Glutamine => D-Glutamate. D-Glutamine + H2O <=> D-Glutamate + Ammonia (R01579, EC 3.5.1.2). Catalysed by phosphoribosylformylglycinamidine synthase subunit PurQ / glutaminase: purQ (KO561_02805).
- D-Glutamate => UDP-N-acetylmuramoyl-L-alanyl-D-glutamate. ATP + UDP-N-acetylmuramoyl-L-alanine + D-Glutamate <=> ADP + Orthophosphate + UDP-N-acetylmuramoyl-L-alanyl-D-glutamate (R02783, EC 6.3.2.9). Catalysed by UDP-N-acetylmuramoylalanine--D-glutamate ligase: murD (KO561_08405).
- N-Acetyl-D-glutamate <=> N-Acetyl-L-glutamate (R13097, EC 5.1.1.25). Catalysed by L-Ala-D/L-Glu epimerase / N-acetyl-D-glutamate racemase: KO561_16865.
- L-Glutamate <=> D-Glutamate (R00260, EC 5.1.1.3). Catalysed by glutamate racemase: racE (KO561_12205).
- D-Phenylalanine <=> Phenylpyruvate. D-Phenylalanine + 2-Oxoglutarate <=> Phenylpyruvate + D-Glutamate (R01582, EC 2.6.1.21). Catalysed by D-alanine transaminase: dat.
- L-Proline <=> D-Proline (R01255, EC 5.1.1.4). Catalysed by proline racemase: KO561_16730.
- LL-2,6-Diaminoheptanedioate <=> meso-2,6-Diaminoheptanedioate (R02735, EC 5.1.1.7). Catalysed by diaminopimelate epimerase: dapF (KO561_13520).
- meso-2,6-Diaminoheptanedioate => L-Lysine. meso-2,6-Diaminoheptanedioate <=> L-Lysine + CO2 (R00451, EC 4.1.1.20). Catalysed by diaminopimelate decarboxylase: lysA (KO561_10625).
- D-Lysine => 6-Amino-2-oxohexanoate. D-Lysine + 2-Oxo acid <=> 6-Amino-2-oxohexanoate + D-Amino acid (R02851, EC 2.6.1.21). Catalysed by D-alanine transaminase: dat.
